Pathway: Cornified envelope formation - Lytechinus pictus (painted urchin)
KEGG pathway lpic04382
Organism: Lytechinus pictus (painted urchin) (Eukaryotes > Animals > other Deuterostomes > Echinoderms)
Derived from the reference map by orthology, which does not show that the pathway is active here.
Class: Organismal Systems > Development and regeneration

## Genes
  129257070: tight junction protein ZO-1-like isoform X1 [K05701]
  129281025: microtubule-actin cross-linking factor 1-like [K10382]
  129275248: integrin alpha-6-like isoform X1 [K06485]
  129278959: collagen alpha-5(IV) chain-like [K06237]
  129276932: kazrin-like [K28344]
  129260921: LOW QUALITY PROTEIN: protein-glutamine gamma-glutamyltransferase K-like [K05619; EC 2.3.2.13]
  129282374: protein-glutamine gamma-glutamyltransferase K-like [K05619; EC 2.3.2.13]
  129282446: protein-glutamine gamma-glutamyltransferase K-like [K05619; EC 2.3.2.13]
  129282822: protein-glutamine gamma-glutamyltransferase K-like [K05619; EC 2.3.2.13]
  129283029: protein-glutamine gamma-glutamyltransferase K-like [K05619; EC 2.3.2.13]
  129283337: coagulation factor XIII A chain-like [K05619; EC 2.3.2.13]
  129283368: hemocyte protein-glutamine gamma-glutamyltransferase-like [K05619; EC 2.3.2.13]
  129267929: elongation of very long chain fatty acids protein 4-like [K10249; EC 2.3.1.199]
  129268396: elongation of very long chain fatty acids protein 4-like [K10249; EC 2.3.1.199]
  129271522: elongation of very long chain fatty acids protein 4-like [K10249; EC 2.3.1.199]
  129277788: long-chain fatty acid transport protein 4-like [K08745; EC 6.2.1.-]
  129277799: long-chain fatty acid transport protein 1-like [K08745; EC 6.2.1.-]
  129264288: serine palmitoyltransferase 2-like isoform X1 [K00654; EC 2.3.1.50]
  129271079: LOW QUALITY PROTEIN: serine palmitoyltransferase 1-like [K00654; EC 2.3.1.50]
  129270580: 1-acylglycerol-3-phosphate O-acyltransferase ABHD5-like [K13699; EC 2.3.1.51]
  129271183: ceramide glucosyltransferase-B-like [K00720; EC 2.4.1.80]
  129270029: uncharacterized protein LOC129270029 [K28333]
  129272710: transmembrane protein 79-like [K28333]
  129283057: polyunsaturated fatty acid 5-lipoxygenase-like [K18684; EC 4.2.1.152, 5.4.4.7]
  129260275: bifunctional epoxide hydrolase 2-like [K08726; EC 3.3.2.10, 3.1.3.76]
  129261305: bifunctional epoxide hydrolase 2-like [K08726; EC 3.3.2.10, 3.1.3.76]
  129261533: bifunctional epoxide hydrolase 2-like [K08726; EC 3.3.2.10, 3.1.3.76]
  129260305: lysosomal acid glucosylceramidase-like [K01201; EC 3.2.1.45]
  129260977: lysosomal acid glucosylceramidase-like [K01201; EC 3.2.1.45]
  129260978: lysosomal acid glucosylceramidase-like [K01201; EC 3.2.1.45]
  129261578: lysosomal acid glucosylceramidase-like [K01201; EC 3.2.1.45]
  129262261: lysosomal acid glucosylceramidase-like [K01201; EC 3.2.1.45]
  129262262: lysosomal acid glucosylceramidase-like [K01201; EC 3.2.1.45]
  129262433: non-lysosomal glucosylceramidase-like [K17108; EC 3.2.1.45]
  129281950: serine/threonine-protein phosphatase 2A catalytic subunit beta isoform [K04382; EC 3.1.3.16]
  129281972: LOW QUALITY PROTEIN: serine/threonine-protein phosphatase 2A catalytic subunit beta isoform-like [K04382; EC 3.1.3.16]
  129266348: serine/threonine-protein phosphatase 2A 65 kDa regulatory subunit A alpha isoform-like [K03456]
  129272713: serine/threonine-protein phosphatase 2A 55 kDa regulatory subunit B delta isoform-like [K04354]
  129272769: serine/threonine-protein phosphatase 2A 55 kDa regulatory subunit B delta isoform-like [K04354]
  129265029: serine/threonine-protein phosphatase 2A regulatory subunit B'' subunit gamma-like [K11583]
  129278737: serine/threonine-protein phosphatase 2A regulatory subunit B'' subunit beta-like [K11583]
  129264584: serine/threonine-protein phosphatase 2A 56 kDa regulatory subunit delta isoform-like isoform X1 [K11584]
  129265551: serine/threonine-protein phosphatase 2A 56 kDa regulatory subunit epsilon isoform-like [K11584]
  129261778: furin-like [K01349; EC 3.4.21.75]
  129261927: proprotein convertase subtilisin/kexin type 5-like [K01349; EC 3.4.21.75]
  129265249: kallikrein-8-like [K08664; EC 3.4.21.-]
  129253669: suppressor of tumorigenicity 14 protein homolog [K08670; EC 3.4.21.109]
  129256764: atrial natriuretic peptide-converting enzyme-like [K08670; EC 3.4.21.109]
  129254685: bleomycin hydrolase-like [K01372; EC 3.4.22.40]
  129254689: bleomycin hydrolase-like [K01372; EC 3.4.22.40]
  129256892: histidine ammonia-lyase-like [K01745; EC 4.3.1.3]
